Caprolactam degradation - Deinococcus wulumuqiensis
KEGG pathway dwu00930
Organism: Deinococcus wulumuqiensis (Prokaryotes > Bacteria > Deinococcota > Deinococcus)
Projected from a reference pathway through KEGG orthologs, so not all of it need apply to this organism.
Class: Metabolism > Xenobiotics biodegradation and metabolism

Reactions:
  epsilon-Caprolactone => 6-Hydroxyhexanoic acid. epsilon-Caprolactone + H2O <=> 6-Hydroxyhexanoic acid (R03751, EC 3.1.1.17). Catalysed by gluconolactonase: DVJ83_12520.
  Adipyl-CoA => 5-Carboxy-2-pentenoyl-CoA. Adipyl-CoA + FAD <=> 5-Carboxy-2-pentenoyl-CoA + FADH2 (R06943, EC 1.3.99.-). Catalysed by acyl-CoA dehydrogenase: DVJ83_06675.
